Amino Acid Metabolism in Magnetospirillum caucaseum SO 1
Subsystem of EMBL GEMs Magnetospirillum caucaseum SO 1, a genome-scale metabolic model of Magnetospirillum caucaseum SO 1. It holds 4 reactions and 4 genes.
The model file names no subsystems; reactions are grouped by the subsystem or pathway that their identifiers have in BiGG, VMH, KEGG or MetaCyc, so a group may be only a fragment of its pathway.

reaction | equation | compartment | EC | gene rule | PMID
ALAD_L: L-alanine dehydrogenase | L-Alanine + H2O + NAD+ -> H+ + NADH + Ammonium + Pyruvate | cytosol | 1.4.1.1 | WP_008616418.1 | -
ORNTAC: Ornithine transacetylase | N2-Acetyl-L-ornithine + L-Glutamate <-> N-Acetyl-L-glutamate + Ornithine | cytosol | 2.3.1.35 | WP_008614777.1 | -
PACCOAL2: Phenylacetate-CoA ligase (hydroxyphenylacetate) | ATP + CoA + 4-Hydroxyphenylacetate -> AMP + Diphosphate + 4 Hydroxyphenylacetyl CoA C29H42N7O18P3S | cytosol | 6.2.1.- | WP_008613193.1 or WP_040476659.1 | -
PACCOAL3: Phenylacetate-CoA ligase (indoleacetate) | ATP + CoA + Indole 3 acetate -> AMP + Diphosphate + S-2-(indol-3-yl)acetyl-CoA | cytosol | - | WP_008613193.1 or WP_040476659.1 | -